MapMan bin: Protein translocation > chloroplast > inner envelope TIC translocation system > AAA-ATPase motor complex > FtsH12-FtsHi subcomplex > component FtsH12
Species: Spirodela polyrhiza
Database: MapMan bin assignment (MapMan store resource 545)
Identifier: 23.1.3.4.1.1
Parent bin: Protein translocation > chloroplast > inner envelope TIC translocation system > AAA-ATPase motor complex > FtsH12-FtsHi subcomplex

Genes assigned to this bin (1):
- spipo5g0046500
